# Amino acid metabolism > biosynthesis > pyruvate family > pyruvate-derived amino acids > leucine > 3-isopropylmalate dehydrogenase

Organism: Schrenkiella parvula
Source: MapMan bin assignment (PLAZA 5.0)

Genes assigned to this bin (5):
- Sp5g35220
- SpUn0049_0030
- Sp5g35230
- Sp6g29830
- Sp5g29930

Identifier: 4.1.3.2.5.3
Parent bin: Amino acid metabolism > biosynthesis > pyruvate family > pyruvate-derived amino acids > leucine
